Anaerocolumna sp. CTTW

Carbohydrate-active enzymes of this genome, by CAZy family (locus or protein name [GenBank protein]).
Taxonomy ID: 2736602
Lineage: cellular organisms; Bacteria; Bacillati; Bacillota; Clostridia; Lachnospirales; Lachnospiraceae; Anaerocolumna; unclassified Anaerocolumna
Glycoside Hydrolases (GH) in 191 proteins; GlycosylTransferases (GT) in 48 proteins; Polysaccharide Lyases (PL) in 2 proteins; Carbohydrate Esterases (CE) in 8 proteins; Carbohydrate-Binding Modules (CBM) in 49 proteins

GH1
  bsdcttw_16800 [BCJ98639.1]
  bsdcttw_16220 (BglA) [BCJ98581.1]
  bsdcttw_39220 [BCK00882.1]
  bsdcttw_15740 [BCJ98533.1]
GH2
  bsdcttw_08830 (Lacz_2) [BCJ97842.1]
  bsdcttw_06310 [BCJ97590.1]
  bsdcttw_16200 [BCJ98579.1]
  bsdcttw_24190 [BCJ99378.1]
  bsdcttw_33120 [BCK00272.1]
  bsdcttw_40100 [BCK00970.1]
  bsdcttw_17180 (Lacz_3) [BCJ98677.1]
  bsdcttw_11970 [BCJ98156.1]
  bsdcttw_05490 (Lacz_1) [BCJ97508.1]
  bsdcttw_15430 [BCJ98502.1]
  bsdcttw_13800 [BCJ98339.1]
  bsdcttw_29890 [BCJ99948.1]
  bsdcttw_08940 [BCJ97853.1]
  bsdcttw_05630 [BCJ97522.1]
GH3
  bsdcttw_20330 [BCJ98992.1]
  bsdcttw_33420 [BCK00302.1]
  bsdcttw_12440 [BCJ98203.1]
  bsdcttw_18990 [BCJ98858.1]
  bsdcttw_09520 [BCJ97911.1]
  bsdcttw_06390 [BCJ97598.1]
  bsdcttw_33480 [BCK00308.1]
  bsdcttw_06380 [BCJ97597.1]
  bsdcttw_23530 [BCJ99312.1]
  bsdcttw_06400 [BCJ97599.1]
  bsdcttw_22790 [BCJ99238.1]
  bsdcttw_22860 [BCJ99245.1]
  bsdcttw_12180 [BCJ98177.1]
  bsdcttw_17270 [BCJ98686.1]
GH4
  bsdcttw_05430 [BCJ97502.1]
  bsdcttw_24170 (MelA) [BCJ99376.1]
  bsdcttw_16570 [BCJ98616.1]
  bsdcttw_17470 (Agal1) [BCJ98706.1]
GH5
  bsdcttw_18500 [BCJ98809.1]
  bsdcttw_41690 [BCK01129.1]
  bsdcttw_41700 [BCK01130.1]
  bsdcttw_18530 [BCJ98812.1]
GH5+CBM92
  bsdcttw_07350 [BCJ97694.1]
GH5+GH55+CBM32+CBM32+CBM6+CBM6+CBM6
  bsdcttw_21040 [BCJ99063.1]
GH8
  bsdcttw_40420 [BCK01002.1]
  bsdcttw_09280 [BCJ97887.1]
GH9+CBM3+CBM3
  bsdcttw_20140 [BCJ98973.1]
GH9+CBM96
  bsdcttw_16590 [BCJ98618.1]
GH11
  bsdcttw_30450 (XynA) [BCK00005.1]
GH13
  bsdcttw_00400 (AmyY) [BCJ96999.1]
  bsdcttw_01020 [BCJ97061.1]
  bsdcttw_20250 [BCJ98984.1]
  bsdcttw_36310 [BCK00591.1]
GH16
  bsdcttw_23790 [BCJ99338.1]
GH16+CBM13
  bsdcttw_31320 [BCK00092.1]
GH16+CBM4+CBM4+CBM4
  bsdcttw_01740 [BCJ97133.1]
GH16+CBM56+CBM32
  bsdcttw_45480 [BCK01508.1]
GH18
  bsdcttw_13010 [BCJ98260.1]
  bsdcttw_03040 [BCJ97263.1]
  bsdcttw_20450 [BCJ99004.1]
  bsdcttw_02630 [BCJ97222.1]
GH18+CBM12
  bsdcttw_11990 [BCJ98158.1]
GH18+CBM50+CBM50
  bsdcttw_14100 (YaaH) [BCJ98369.1]
GH20
  bsdcttw_45070 [BCK01467.1]
  bsdcttw_17260 [BCJ98685.1]
  bsdcttw_01260 [BCJ97085.1]
  bsdcttw_16740 [BCJ98633.1]
GH23
  bsdcttw_08470 [BCJ97806.1]
GH24
  bsdcttw_38900 [BCK00850.1]
  bsdcttw_46300 [BCK01590.1]
  bsdcttw_44340 [BCK01394.1]
GH27
  bsdcttw_09450 [BCJ97904.1]
GH28
  bsdcttw_34710 [BCK00431.1]
  bsdcttw_14020 [BCJ98361.1]
GH29
  bsdcttw_19320 [BCJ98891.1]
  bsdcttw_08880 [BCJ97847.1]
  bsdcttw_16250 [BCJ98584.1]
  bsdcttw_02600 [BCJ97219.1]
  bsdcttw_17190 [BCJ98678.1]
  bsdcttw_47640 [BCK01724.1]
GH30
  bsdcttw_28860 [BCJ99845.1]
  bsdcttw_40180 (Srfj_2) [BCK00978.1]
  bsdcttw_08460 (Srfj_1) [BCJ97805.1]
GH31
  bsdcttw_19660 [BCJ98925.1]
  bsdcttw_09340 [BCJ97893.1]
  bsdcttw_40990 [BCK01059.1]
  bsdcttw_12980 [BCJ98257.1]
  bsdcttw_25240 [BCJ99483.1]
GH32
  bsdcttw_12660 [BCJ98225.1]
  bsdcttw_07450 [BCJ97704.1]
  bsdcttw_12650 (SacA) [BCJ98224.1]
GH33
  bsdcttw_01110 [BCJ97070.1]
GH35
  bsdcttw_28840 [BCJ99843.1]
  bsdcttw_29970 (BgaC) [BCJ99956.1]
GH36
  bsdcttw_11860 [BCJ98145.1]
  bsdcttw_42020 [BCK01162.1]
  bsdcttw_42030 [BCK01163.1]
  bsdcttw_16190 [BCJ98578.1]
  bsdcttw_31060 [BCK00066.1]
  bsdcttw_43080 [BCK01268.1]
GH38
  bsdcttw_40440 [BCK01004.1]
  bsdcttw_16840 [BCJ98643.1]
  bsdcttw_43150 [BCK01275.1]
  bsdcttw_33430 [BCK00303.1]
  bsdcttw_05440 [BCJ97503.1]
  bsdcttw_20750 [BCJ99034.1]
  bsdcttw_17250 [BCJ98684.1]
  bsdcttw_10570 [BCJ98016.1]
  bsdcttw_43100 [BCK01270.1]
  bsdcttw_10550 [BCJ98014.1]
GH39
  bsdcttw_11110 [BCJ98070.1]
  bsdcttw_09540 (Xynb2) [BCJ97913.1]
GH42
  bsdcttw_08870 [BCJ97846.1]
GH43
  bsdcttw_05610 [BCJ97520.1]
  bsdcttw_40090 [BCK00969.1]
  bsdcttw_05640 [BCJ97523.1]
  bsdcttw_33410 [BCK00301.1]
  bsdcttw_30020 [BCJ99961.1]
  bsdcttw_40110 [BCK00971.1]
  bsdcttw_39750 [BCK00935.1]
  bsdcttw_20460 [BCJ99005.1]
  bsdcttw_39820 [BCK00942.1]
GH43+CBM35+CBM35
  bsdcttw_20110 [BCJ98970.1]
GH43+CBM35+CBM35+CBM35+CBM35+CBM13
  bsdcttw_35040 [BCK00464.1]
GH43+CBM35+CBM35+CBM35+CBM35+CBM35+CBM13
  bsdcttw_13230 [BCJ98282.1]
GH43+CBM91
  bsdcttw_31090 [BCK00069.1]
  bsdcttw_21830 [BCJ99142.1]
GH43+GH43
  bsdcttw_31030 [BCK00063.1]
GH50
  bsdcttw_29930 [BCJ99952.1]
GH51
  bsdcttw_12990 (AbfA) [BCJ98258.1]
  bsdcttw_39800 [BCK00940.1]
GH65
  bsdcttw_02860 [BCJ97245.1]
  bsdcttw_13220 [BCJ98281.1]
  bsdcttw_34750 [BCK00435.1]
  bsdcttw_34740 (KojP) [BCK00434.1]
GH67
  bsdcttw_09550 (Agua_1) [BCJ97914.1]
GH73
  bsdcttw_47430 [BCK01703.1]
  bsdcttw_11690 [BCJ98128.1]
GH74
  bsdcttw_46040 [BCK01564.1]
GH74+CBM3
  bsdcttw_01710 [BCJ97130.1]
GH77
  bsdcttw_00350 (MalM) [BCJ96994.1]
GH78
  bsdcttw_18000 [BCJ98759.1]
  bsdcttw_10590 [BCJ98018.1]
GH88
  bsdcttw_45510 [BCK01511.1]
GH94
  bsdcttw_07300 [BCJ97689.1]
  bsdcttw_14040 [BCJ98363.1]
  bsdcttw_22800 [BCJ99239.1]
  bsdcttw_10950 [BCJ98054.1]
  bsdcttw_17020 [BCJ98661.1]
  bsdcttw_23160 [BCJ99275.1]
  bsdcttw_48040 [BCK01764.1]
  bsdcttw_04980 [BCJ97457.1]
GH95
  bsdcttw_31600 [BCK00120.1]
  bsdcttw_01690 [BCJ97128.1]
  bsdcttw_01650 [BCJ97124.1]
GH106
  bsdcttw_22030 [BCJ99162.1]
GH117
  bsdcttw_43070 [BCK01267.1]
GH120
  bsdcttw_39760 [BCK00936.1]
GH125
  bsdcttw_05460 [BCJ97505.1]
  bsdcttw_43090 [BCK01269.1]
GH127
  bsdcttw_40160 [BCK00976.1]
GH130
  bsdcttw_17230 [BCJ98682.1]
  bsdcttw_02310 [BCJ97190.1]
  bsdcttw_02620 [BCJ97221.1]
  bsdcttw_44180 [BCK01378.1]
GH136
  bsdcttw_29920 [BCJ99951.1]
GH151
  bsdcttw_14010 [BCJ98360.1]
GH154
  bsdcttw_31050 [BCK00065.1]
GH161
  bsdcttw_08450 [BCJ97804.1]
GH172
  bsdcttw_21700 [BCJ99129.1]
GH190
  bsdcttw_38340 (SleC) [BCK00794.1]
  bsdcttw_11170 (fragment) [BCJ98076.1]
GH195
  bsdcttw_20120 [BCJ98971.1]
GHnc
  bsdcttw_05730 [BCJ97532.1]
  bsdcttw_29530 [BCJ99912.1]
  bsdcttw_05740 [BCJ97533.1]
GT1
  bsdcttw_03980 (CpsG) (fragment) [BCJ97357.1]
  bsdcttw_27200 [BCJ99679.1]
  bsdcttw_03970 (CpsF) (fragment) [BCJ97356.1]
GT2
  bsdcttw_35870 (RfbN) [BCK00547.1]
  bsdcttw_30360 [BCJ99995.1]
  bsdcttw_04010 [BCJ97360.1]
  bsdcttw_04500 [BCJ97409.1]
  bsdcttw_26880 [BCJ99647.1]
  bsdcttw_38710 [BCK00831.1]
  bsdcttw_32720 [BCK00232.1]
  bsdcttw_26970 [BCJ99656.1]
  bsdcttw_42610 [BCK01221.1]
  bsdcttw_06420 (fragment) [BCJ97601.1]
  bsdcttw_35860 (Cps2F) [BCK00546.1]
  bsdcttw_36960 [BCK00656.1]
  bsdcttw_33330 [BCK00293.1]
  bsdcttw_38570 [BCK00817.1]
  bsdcttw_38600 [BCK00820.1]
  bsdcttw_42430 [BCK01203.1]
  bsdcttw_03140 [BCJ97273.1]
GT4
  bsdcttw_30400 [BCJ99999.1]
  bsdcttw_42210 (fragment) [BCK01181.1]
  bsdcttw_03990 (RfaG) [BCJ97358.1]
  bsdcttw_04020 (Cps1B) [BCJ97361.1]
  bsdcttw_42440 [BCK01204.1]
  bsdcttw_31140 [BCK00074.1]
  bsdcttw_06680 [BCJ97627.1]
  bsdcttw_30370 [BCJ99996.1]
  bsdcttw_42450 [BCK01205.1]
  bsdcttw_26990 [BCJ99658.1]
  bsdcttw_38590 [BCK00819.1]
  bsdcttw_38630 (EpsD) [BCK00823.1]
  bsdcttw_26920 [BCJ99651.1]
GT5
  bsdcttw_35450 (GlgA) [BCK00505.1]
GT8
  bsdcttw_30300 (GspA) [BCJ99989.1]
GT28
  bsdcttw_00610 (MurG) [BCJ97020.1]
  bsdcttw_30980 [BCK00058.1]
GT35
  bsdcttw_48140 (GlgP) [BCK01774.1]
  bsdcttw_00360 [BCJ96995.1]
GT51
  bsdcttw_07650 (MrcA) [BCJ97724.1]
  bsdcttw_47360 [BCK01696.1]
GT84+GH189
  bsdcttw_17010 [BCJ98660.1]
GT108
  bsdcttw_02890 [BCJ97248.1]
  bsdcttw_10580 [BCJ98017.1]
GT119
  bsdcttw_32270 (FtsW) [BCK00187.1]
  bsdcttw_27850 [BCJ99744.1]
  bsdcttw_33070 [BCK00267.1]
GT122
  bsdcttw_26910 [BCJ99650.1]
PL33
  bsdcttw_14070 [BCJ98366.1]
  bsdcttw_31040 (fragment) [BCK00064.1]
CE2
  bsdcttw_38090 [BCK00769.1]
  bsdcttw_10500 [BCJ98009.1]
CE4
  bsdcttw_44930 [BCK01453.1]
  bsdcttw_32990 [BCK00259.1]
CE7
  bsdcttw_31010 (Axe1) [BCK00061.1]
CE9
  bsdcttw_24270 [BCJ99386.1]
  bsdcttw_16730 [BCJ98632.1]
CE20
  bsdcttw_09530 [BCJ97912.1]
CBM3+CBM3
  bsdcttw_12500 [BCJ98209.1]
CBM9+CBM9
  bsdcttw_47400 [BCK01700.1]
CBM12+GH18
  bsdcttw_12000 [BCJ98159.1]
CBM12+GH23
  bsdcttw_20100 [BCJ98969.1]
CBM32
  bsdcttw_34700 [BCK00430.1]
  bsdcttw_20340 [BCJ98993.1]
CBM32+CBM32+GH81+CBM6+CBM6+CBM6+CBM6
  bsdcttw_21050 [BCJ99064.1]
CBM32+CBM32+GH87
  bsdcttw_26060 [BCJ99565.1]
CBM32+GH87
  bsdcttw_18720 [BCJ98831.1]
CBM34+GH13
  bsdcttw_47050 [BCK01665.1]
  bsdcttw_18600 [BCJ98819.1]
CBM48+GH13
  bsdcttw_25200 (GlgB) [BCJ99479.1]
CBM50
  bsdcttw_39000 [BCK00860.1]
  bsdcttw_00870 [BCJ97046.1]
  bsdcttw_48340 [BCK01794.1]
  bsdcttw_47540 (fragment) [BCK01714.1]
  bsdcttw_44470 (XkdP) [BCK01407.1]
CBM50+CBM50
  bsdcttw_10440 [BCJ98003.1]
  bsdcttw_33570 [BCK00317.1]
CBM50+CBM50+GH18
  bsdcttw_36080 [BCK00568.1]
  bsdcttw_02170 [BCJ97176.1]
  bsdcttw_20130 [BCJ98972.1]
  bsdcttw_24110 [BCJ99370.1]
  bsdcttw_20920 [BCJ99051.1]
CBM56+CBM13+GH64
  bsdcttw_12910 [BCJ98250.1]
CBM66+GH43+GH43
  bsdcttw_32870 [BCK00247.1]
CBMnc
  bsdcttw_20790 [BCJ99038.1]
  bsdcttw_02560 [BCJ97215.1]